Oxidative Phosphorylation in Berryella intestinalis
Subsystem of KBase model GCF_000814825.1, a genome-scale metabolic model of Berryella intestinalis. It holds 14 reactions and 24 genes.
The model file names no subsystems; reactions are grouped by the subsystem or pathway that their identifiers have in BiGG, VMH, KEGG or MetaCyc, so a group may be only a fragment of its pathway.

1. hydrogenase (ubiquinone-8: 2 protons), EC 1.18.99.1
   2 H+ [cytosol] + H2 [cytosol] + Ubiquinone-8 [cytosol] → 2 H+ [extracellular space] + Ubiquinol-8 [cytosol]
   Genes: JI75_RS01345 and JI75_RS01335 and JI75_RS07670

2. lactate oxidation, EC 1.1.2.3
   L-Lactate + Ubiquinone-8 → Pyruvate + Ubiquinol-8  (cytosol)
   Genes: JI75_RS06970

3. formate dehydrogenase (quinone-8: 2 protons), EC 1.2.2.1
   Formate [cytosol] + 3 H+ [cytosol] + Ubiquinone-8 [cytosol] → CO2 [cytosol] + 2 H+ [extracellular space] + Ubiquinol-8 [cytosol]
   Genes: JI75_RS05405 and JI75_RS05410 and JI75_RS01295 and JI75_RS05415 and JI75_RS05390 and JI75_RS05395 and JI75_RS05385 and JI75_RS01300

4. Nitrate reductase (Ubiquinol-8), EC 1.7.99.4
   2 H+ [cytosol] + Nitrate [cytosol] + Ubiquinol-8 [cytosol] → H2O [cytosol] + 2 H+ [extracellular space] + Nitrite [cytosol] + Ubiquinone-8 [cytosol]
   Genes: JI75_RS05170 or JI75_RS05165

5. Nitrate reductase (Menaquinol-8)
   2 H+ [cytosol] + Nitrate [cytosol] + Menaquinol 8 [cytosol] ⇌ H2O [cytosol] + 2 H+ [extracellular space] + Nitrite [cytosol] + Menaquinone 8 [cytosol]
   Genes: JI75_RS05170

6. Trimethylamine N-oxide reductase (menaquinol 8)
   H+ + (CH3)3NO + Menaquinol 8 ⇌ H2O + (CH3)3N + Menaquinone 8  (cytosol)
   Genes: JI75_RS00500 and JI75_RS00505 and JI75_RS00675 and JI75_RS00685 and JI75_RS00665 and JI75_RS08170 and JI75_RS00670

7. Trimethylamine N-oxide reductase (demethylmenaquinol 8)
   H+ + (CH3)3NO + 2-Demethylmenaquinol 8 ⇌ H2O + (CH3)3N + 2-Demethylmenaquinone 8  (cytosol)
   Genes: JI75_RS00500 and JI75_RS00505 and JI75_RS00675 and JI75_RS00685 and JI75_RS00665 and JI75_RS08170 and JI75_RS00670

8. quinone reductase, EC 1.6.5.2, 1.6.5.3
   NADH + H+ + 2-Demethylmenaquinone 8 → NAD + 2-Demethylmenaquinol 8  (cytosol)
   Genes: JI75_RS04560

9. Dimethyl sulfoxide reductase (Demethylmenaquinol 8)
   DMSO + 2-Demethylmenaquinol 8 ⇌ H2O + Methyl sulfide + 2-Demethylmenaquinone 8  (cytosol)
   Genes: JI75_RS00505 and JI75_RS00670 and JI75_RS00500 and JI75_RS00675 and JI75_RS00665 and JI75_RS08170 and JI75_RS00685

10. Dimethyl sulfoxide reductase (Menaquinol 8)
   DMSO + Menaquinol 8 ⇌ H2O + Methyl sulfide + Menaquinone 8  (cytosol)
   Genes: JI75_RS00505 and JI75_RS00670 and JI75_RS00500 and JI75_RS00675 and JI75_RS00665 and JI75_RS08170 and JI75_RS00685

11. NADH dehydrogenase (menaquinone-8 & 0 protons), EC 1.6.5.3
   NADH + H+ + Menaquinone 8 → NAD + Menaquinol 8  (cytosol)
   Genes: JI75_RS04560

12. cytochrome oxidase bd (menaquinol-8: 2 protons)
   0.5 O2 [cytosol] + 2 H+ [cytosol] + Menaquinol 8 [cytosol] → H2O [cytosol] + 2 H+ [extracellular space] + Menaquinone 8 [cytosol]
   Genes: JI75_RS07670 or JI75_RS07665

13. L-Lactate dehydrogenase (menaquinone), EC 1.1.2.3
   L-Lactate + Menaquinone 8 → Pyruvate + Menaquinol 8  (cytosol)
   Genes: JI75_RS06970

14. crotonobetainyl-CoA: carnitine CoA transferase
   crotonobetaine + Carnitinyl-CoA → Carnitine + crotonobetainyl-CoA  (cytosol)
   Genes: JI75_RS06945